Organism: Sphingomonas cavernae. Proteins placed by automatic annotation (unreviewed entries).

Sub-pathway: L-tryptophan from chorismate
Step 1 of 5: anthranilate synthase (EC 4.1.3.27). Genes: trpE (D3876_12570, A0A418WLV7)
  chorismate + L-glutamine = anthranilate + pyruvate + L-glutamate + H(+) [RHEA:21732]
Step 2 of 5: anthranilate phosphoribosyltransferase (EC 2.4.2.18). Genes: trpD (D3876_12550, A0A418WLV1)
  N-(5-phospho-beta-D-ribosyl)anthranilate + diphosphate = 5-phospho-alpha-D-ribose 1-diphosphate + anthranilate [RHEA:11768]
Step 3 of 5: phosphoribosylanthranilate isomerase (EC 5.3.1.24). Genes: trpF (D3876_01250, A0A418WP89)
  N-(5-phospho-beta-D-ribosyl)anthranilate = 1-(2-carboxyphenylamino)-1-deoxy-D-ribulose 5-phosphate [RHEA:21540]
Step 4 of 5: indole-3-glycerol-phosphate synthase (EC 4.1.1.48). Genes: trpC (D3876_12545, A0A418WLV6)
  1-(2-carboxyphenylamino)-1-deoxy-D-ribulose 5-phosphate + H(+) = (1S,2R)-1-C-(indol-3-yl)glycerol 3-phosphate + CO2 + H2O [RHEA:23476]
Step 5 of 5: tryptophan synthase (EC 4.2.1.20). Genes: trpA (D3876_01260, A0A418WP72), trpB (D3876_01255, A0A418WP86)
  (1S,2R)-1-C-(indol-3-yl)glycerol 3-phosphate + L-serine = D-glyceraldehyde 3-phosphate + L-tryptophan + H2O [RHEA:10532]

Pathway: L-tryptophan biosynthesis (amino-acid biosynthesis) in Sphingomonas cavernae.
